Organism: Toxoplasma gondii. Proteins placed by automatic annotation (unreviewed entries).

Member: 2-(3-amino-3-carboxypropyl)histidine synthase (EC 2.5.1.108). Genes: TGRH88_069450 (A0A7J6K3R9)
  L-histidyl-[translation elongation factor 2] + S-adenosyl-L-methionine = 2-[(3S)-amino-3-carboxypropyl]-L-histidyl-[translation elongation factor 2] + S-methyl-5'-thioadenosine + H(+) [RHEA:36783]
Member: diphthine methyl ester synthase (EC 2.1.1.314). Genes: TGRH88_063670 (A0A7J6JV42)
  2-[(3S)-amino-3-carboxypropyl]-L-histidyl-[translation elongation factor 2] + 4 S-adenosyl-L-methionine = diphthine methyl ester-[translation elongation factor 2] + 4 S-adenosyl-L-homocysteine + 3 H(+) [RHEA:42652]
Other members. Genes: TGRH88_058190 (A0A7J6JVW1)

Pathway: peptidyl-diphthamide biosynthesis (protein modification) in Toxoplasma gondii.
